# Propanoate metabolism - Sagittula stellata
KEGG pathway sstl00640
Organism: Sagittula stellata (Prokaryotes > Bacteria > Alphaproteobacteria > Sagittula)
Derived from the reference map by orthology, which does not show that the pathway is active here.
Only part of this genome's gene assignments is listed here.
Class: Metabolism > Carbohydrate metabolism

## Propanoyl-CoA metabolism, propanoyl-CoA => succinyl-CoA (module M00741, partly present)
1. Propanoyl-CoA => (S)-Methylmalonyl-CoA. Reaction R01859.
2. (S)-Methylmalonyl-CoA <=> (R)-Methylmalonyl-CoA. (R)-Methylmalonyl-CoA <=> (S)-Methylmalonyl-CoA (R02765, EC 5.1.99.1). Catalysed by methylmalonyl-CoA/ethylmalonyl-CoA epimerase: mce (ABFK29_00420).
3. (R)-Methylmalonyl-CoA <=> Succinyl-CoA (R00833, EC 5.4.99.2). Catalysed by methylmalonyl-CoA mutase: scpA (ABFK29_14900).

## Further reactions
  (Z)-But-2-ene-1,2,3-tricarboxylate <=> (2S,3R)-3-Hydroxybutane-1,2,3-tricarboxylate. (2S,3R)-3-Hydroxybutane-1,2,3-tricarboxylate <=> (Z)-But-2-ene-1,2,3-tricarboxylate + H2O (R04425, EC 4.2.1.99). Catalysed by aconitate hydratase A / 2-methylisocitrate dehydratase: acnA (ABFK29_09525).
  (2S,3R)-3-Hydroxybutane-1,2,3-tricarboxylate <=> Succinate. (2S,3R)-3-Hydroxybutane-1,2,3-tricarboxylate <=> Pyruvate + Succinate (R00409, EC 4.1.3.30). Catalysed by methylisocitrate lyase: prpB (ABFK29_21925).
  Propanoyl-CoA <=> Propionyladenylate. Propionyladenylate + CoA <=> AMP + Propanoyl-CoA (R00926, EC 6.2.1.1, 6.2.1.17). Catalysed by acetyl-CoA synthetase: acs (ABFK29_16645); propionyl-CoA synthetase: prpE (ABFK29_06140).
  Propionyladenylate <=> Propanoate. ATP + Propanoate <=> Diphosphate + Propionyladenylate (R01354, EC 6.2.1.1, 6.2.1.17). Catalysed by acetyl-CoA synthetase: acs; propionyl-CoA synthetase: prpE.
  Propanoyl phosphate <=> Propanoyl-CoA. Propanoyl-CoA + Orthophosphate <=> Propanoyl phosphate + CoA (R00921, EC 2.3.1.8). Catalysed by phosphate acetyltransferase: ABFK29_02525.
  Enzyme N6-(dihydrolipoyl)lysine => Enzyme N6-(lipoyl)lysine. Enzyme N6-(dihydrolipoyl)lysine + NAD+ <=> Enzyme N6-(lipoyl)lysine + NADH + H+ (R07618, EC 1.8.1.4). Catalysed by dihydrolipoyl dehydrogenase: lpdA (ABFK29_02000), lpdA (ABFK29_13165).
  Propenoyl-CoA => Propanoyl-CoA. Propanoyl-CoA + NADP+ <=> Propenoyl-CoA + NADPH + H+ (R00919, EC 1.3.1.-). Catalysed by acrylyl-CoA reductase (NADPH): acuI (ABFK29_13080).
  3-Oxopropanoate <=> beta-Alanine. L-Alanine + 3-Oxopropanoate <=> Pyruvate + beta-Alanine (R00907, EC 2.6.1.18). Catalysed by beta-alanine--pyruvate transaminase: ABFK29_20240.
  beta-Alanine <=> 3-Oxopropanoate. beta-Alanine + 2-Oxoglutarate <=> 3-Oxopropanoate + L-Glutamate (R00908, EC 2.6.1.19). Catalysed by 4-aminobutyrate aminotransferase / (S)-3-amino-2-methylpropionate transaminase / 5-aminovalerate transaminase: gabT (ABFK29_03210).
  Acetyl-CoA => Malonyl-CoA. ATP + Acetyl-CoA + HCO3- <=> ADP + Orthophosphate + Malonyl-CoA (R00742, EC 6.4.1.2). Catalysed by acetyl-CoA carboxylase, biotin carboxylase subunit: accC (ABFK29_16665); acetyl-CoA carboxylase carboxyl transferase subunit beta: accD (ABFK29_00715); acetyl-CoA carboxylase biotin carboxyl carrier protein: accB (ABFK29_16660).
  Succinate <=> Succinyl-CoA. ATP + Succinate + CoA <=> ADP + Orthophosphate + Succinyl-CoA (R00405, EC 6.2.1.5). Catalysed by succinyl-CoA synthetase alpha subunit: sucD (ABFK29_17320); succinyl-CoA synthetase beta subunit: sucC (ABFK29_17310).
